Integrated stress response (ISR) signaling pathway - Cytobacillus dafuensis
KEGG pathway bda04156
Organism: Cytobacillus dafuensis (Prokaryotes > Bacteria > Bacilli > Cytobacillus)
Genes are placed on KEGG's reference pathway by orthology. The organism may not use every step.
Only part of this genome's gene assignments is listed here.
Class: Cellular Processes > Cell growth and death

[Genes]
  dnaK (FSZ17_16355): molecular chaperone DnaK [K04043]
  groL (FSZ17_03370): chaperonin GroEL [K04077; EC 5.6.1.7]
  htpG (FSZ17_12155): molecular chaperone HtpG [K04079]
